Pathway: Citrate cycle (TCA cycle) - Physeter macrocephalus (sperm whale)
KEGG pathway pcad00020
Organism: Physeter macrocephalus (sperm whale) (Eukaryotes > Animals > Mammals > Artiodactyla)
Projected from a reference pathway through KEGG orthologs, so not all of it need apply to this organism.
Class: Metabolism > Carbohydrate metabolism

The citrate cycle (TCA cycle, Krebs cycle) is an important aerobic pathway for the final steps of the oxidation of carbohydrates and fatty acids. The cycle starts with acetyl-CoA, the activated form of acetate, derived from glycolysis and pyruvate oxidation for carbohydrates and from beta oxidation of fatty acids. The two-carbon acetyl group in acetyl-CoA is transferred to the four-carbon compound of oxaloacetate to form the six-carbon compound of citrate. In a series of reactions two carbons in citrate are oxidized to CO2 and the reaction pathway supplies NADH for use in the oxidative phosphorylation and other metabolic processes. The pathway also supplies important precursor metabolites including 2-oxoglutarate. At the end of the cycle the remaining four-carbon part is transformed back to oxaloacetate. According to the genome sequence data, many organisms seem to lack genes for the full cycle, but contain genes for specific segments.

Citrate cycle (TCA cycle, Krebs cycle) (module M00009, complete in this genome):
1) Acetyl-CoA + Oxaloacetate <=> Citrate. Citrate + CoA <=> Acetyl-CoA + H2O + Oxaloacetate (R00351, EC 2.3.3.1). Catalysed by citrate synthase: CS (102980839).
2) Citrate <=> Isocitrate. Citrate <=> cis-Aconitate + H2O (R01325, EC 4.2.1.3). Catalysed by aconitate hydratase: ACO1 (102976741), ACO2 (102980300). Then: Isocitrate <=> cis-Aconitate + H2O (R01900, EC 4.2.1.3). Catalysed by aconitate hydratase: ACO1, ACO2. Alternatively: Citrate <=> Isocitrate (R01324, EC 4.2.1.3). Catalysed by aconitate hydratase: ACO1, ACO2.
3) Isocitrate => 2-Oxoglutarate. Isocitrate + NADP+ <=> Oxalosuccinate + NADPH + H+ (R01899, EC 1.1.1.42). Catalysed by isocitrate dehydrogenase: IDH1 (102977669), IDH2 (102996350). Then: Oxalosuccinate <=> 2-Oxoglutarate + CO2 (R00268, EC 1.1.1.42). Catalysed by isocitrate dehydrogenase: IDH1, IDH2. Alternatively: Isocitrate + NADP+ <=> 2-Oxoglutarate + CO2 + NADPH + H+ (R00267, EC 1.1.1.42). Catalysed by isocitrate dehydrogenase: IDH1, IDH2. Alternatively: Isocitrate + NAD+ <=> 2-Oxoglutarate + CO2 + NADH + H+ (R00709, EC 1.1.1.41). Catalysed by isocitrate dehydrogenase (NAD+): IDH3A (102976006), IDH3G (102976733), IDH3B (102985418).
4) 2-Oxoglutarate + Enzyme N6-(lipoyl)lysine => [Dihydrolipoyllysine-residue succinyltransferase] S-succinyldihydrolipoyllysine. 2-Oxoglutarate + Thiamin diphosphate <=> 3-Carboxy-1-hydroxypropyl-ThPP + CO2 (R00621, EC 1.2.4.2). Catalysed by 2-oxoglutarate dehydrogenase E1 component: OGDHL (102973923), 102979662. Then: 3-Carboxy-1-hydroxypropyl-ThPP + Enzyme N6-(lipoyl)lysine <=> [Dihydrolipoyllysine-residue succinyltransferase] S-succinyldihydrolipoyllysine + Thiamin diphosphate (R03316, EC 1.2.4.2). Catalysed by 2-oxoglutarate dehydrogenase E1 component: OGDHL, 102979662. Alternatively: 2-Oxoglutarate + Enzyme N6-(lipoyl)lysine <=> [Dihydrolipoyllysine-residue succinyltransferase] S-succinyldihydrolipoyllysine + CO2 (R01700, EC 1.2.4.2). Catalysed by 2-oxoglutarate dehydrogenase E1 component: OGDHL, 102979662.
5) [Dihydrolipoyllysine-residue succinyltransferase] S-succinyldihydrolipoyllysine <=> Succinyl-CoA + Enzyme N6-(dihydrolipoyl)lysine. Succinyl-CoA + Enzyme N6-(dihydrolipoyl)lysine <=> CoA + [Dihydrolipoyllysine-residue succinyltransferase] S-succinyldihydrolipoyllysine (R02570, EC 2.3.1.61). Catalysed by 2-oxoglutarate dehydrogenase E2 component (dihydrolipoamide succinyltransferase): DLST (102978511).
6) Enzyme N6-(dihydrolipoyl)lysine <=> Enzyme N6-(lipoyl)lysine. Enzyme N6-(dihydrolipoyl)lysine + NAD+ <=> Enzyme N6-(lipoyl)lysine + NADH + H+ (R07618, EC 1.8.1.4). Catalysed by dihydrolipoyl dehydrogenase: DLD (102996392).
7) Succinyl-CoA <=> Succinate. GTP + Succinate + CoA <=> GDP + Orthophosphate + Succinyl-CoA (R00432, EC 6.2.1.4). Catalysed by succinyl-CoA synthetase alpha subunit: SUCLG1 (102976072); succinyl-CoA synthetase beta subunit: SUCLG2 (102979833), SUCLA2 (102980322). Alternatively: ITP + Succinate + CoA <=> IDP + Orthophosphate + Succinyl-CoA (R00727, EC 6.2.1.4). Catalysed by succinyl-CoA synthetase alpha subunit: SUCLG1; succinyl-CoA synthetase beta subunit: SUCLG2, SUCLA2.
8) Succinate <=> Fumarate. Quinone + Succinate <=> Hydroquinone + Fumarate (R02164, EC 1.3.5.1). Catalysed by succinate dehydrogenase (ubiquinone) flavoprotein subunit: SDHA (102987120); succinate dehydrogenase (ubiquinone) iron-sulfur subunit: SDHB (102987604); succinate dehydrogenase (ubiquinone) cytochrome b560 subunit: SDHC (102988081); succinate dehydrogenase (ubiquinone) membrane anchor subunit: SDHD (102974199), 102986405.
9) Fumarate <=> (S)-Malate. (S)-Malate <=> Fumarate + H2O (R01082, EC 4.2.1.2). Catalysed by fumarate hydratase, class II: FH (102988102).
10) (S)-Malate <=> Oxaloacetate. (S)-Malate + NAD+ <=> Oxaloacetate + NADH + H+ (R00342, EC 1.1.1.37). Catalysed by malate dehydrogenase: MDH1 (102992090); malate dehydrogenase: MDH2 (102985021), 102987935.

Pyruvate oxidation, pyruvate => acetyl-CoA (module M00307, complete in this genome):
1) Pyruvate + Thiamin diphosphate => 2-(alpha-Hydroxyethyl)thiamine diphosphate. Pyruvate + Thiamin diphosphate <=> 2-(alpha-Hydroxyethyl)thiamine diphosphate + CO2 (R00014, EC 1.2.4.1). Catalysed by pyruvate dehydrogenase E1 component subunit alpha: PDHA2 (102986441), PDHA1 (102988053); pyruvate dehydrogenase E1 component subunit beta: PDHB (102988097).
2) 2-(alpha-Hydroxyethyl)thiamine diphosphate + Enzyme N6-(lipoyl)lysine <=> [Dihydrolipoyllysine-residue acetyltransferase] S-acetyldihydrolipoyllysine + Thiamin diphosphate (R03270, EC 1.2.4.1). Catalysed by pyruvate dehydrogenase E1 component subunit alpha: PDHA2, PDHA1; pyruvate dehydrogenase E1 component subunit beta: PDHB.
3) [Dihydrolipoyllysine-residue acetyltransferase] S-acetyldihydrolipoyllysine <=> Acetyl-CoA + Enzyme N6-(dihydrolipoyl)lysine. Acetyl-CoA + Enzyme N6-(dihydrolipoyl)lysine <=> CoA + [Dihydrolipoyllysine-residue acetyltransferase] S-acetyldihydrolipoyllysine (R02569, EC 2.3.1.12). Catalysed by pyruvate dehydrogenase E2 component (dihydrolipoyllysine-residue acetyltransferase): DLAT (102996558).
Alternative to steps 1-3: Pyruvate => Acetyl-CoA. Pyruvate + CoA + NAD+ <=> Acetyl-CoA + CO2 + NADH + H+ (R00209, EC 1.2.1.104). Catalysed by pyruvate dehydrogenase E1 component subunit alpha: PDHA2, PDHA1; pyruvate dehydrogenase E1 component subunit beta: PDHB; dihydrolipoyl dehydrogenase: DLD; pyruvate dehydrogenase E2 component (dihydrolipoyllysine-residue acetyltransferase): DLAT.
4) Enzyme N6-(dihydrolipoyl)lysine <=> Enzyme N6-(lipoyl)lysine. Reaction R07618 (DLD), as in step 6 of module M00009.

Further reactions:
Acetyl-CoA + Oxaloacetate <=> Citrate. ATP + Citrate + CoA <=> ADP + Orthophosphate + Acetyl-CoA + Oxaloacetate (R00352, EC 2.3.3.8). Catalysed by ATP citrate (pro-S)-lyase: 102986461, ACLY (114487676).
Oxaloacetate => Phosphoenolpyruvate. GTP + Oxaloacetate <=> GDP + Phosphoenolpyruvate + CO2 (R00431, EC 4.1.1.32). Catalysed by phosphoenolpyruvate carboxykinase (GTP): PCK1 (102990592), PCK2 (102997033).
Oxaloacetate => Phosphoenolpyruvate. ITP + Oxaloacetate <=> IDP + Phosphoenolpyruvate + CO2 (R00726, EC 4.1.1.32). Catalysed by phosphoenolpyruvate carboxykinase (GTP): PCK1, PCK2.
Pyruvate => Oxaloacetate. ATP + Pyruvate + HCO3- <=> ADP + Orthophosphate + Oxaloacetate (R00344, EC 6.4.1.1). Catalysed by pyruvate carboxylase: PC (102992392).

Compounds on the reference map, across all species:
Pyruvate; Acetyl-CoA; 2-Oxoglutarate; Oxaloacetate; Succinate; Thiamin diphosphate; Phosphoenolpyruvate; Succinyl-CoA; Fumarate; (S)-Malate; Citrate; Isocitrate; cis-Aconitate; 2-(alpha-Hydroxyethyl)thiamine diphosphate; Oxalosuccinate; 3-Carboxy-1-hydroxypropyl-ThPP; Enzyme N6-(lipoyl)lysine; Enzyme N6-(dihydrolipoyl)lysine; [Dihydrolipoyllysine-residue succinyltransferase] S-succinyldihydrolipoyllysine; [Dihydrolipoyllysine-residue acetyltransferase] S-acetyldihydrolipoyllysine

Modules complete in this genome:
Citrate cycle, first carbon oxidation, oxaloacetate => 2-oxoglutarate (M00010)
Citrate cycle, second carbon oxidation, 2-oxoglutarate => oxaloacetate (M00011)
Gluconeogenesis, oxaloacetate => fructose-6P (M00003)
Citrate cycle (TCA cycle, Krebs cycle) (M00009)
Pyruvate oxidation, pyruvate => acetyl-CoA (M00307)

Related pathways:
Glycolysis / Gluconeogenesis; Ascorbate and aldarate metabolism; Fatty acid biosynthesis; Fatty acid elongation; Fatty acid degradation; Oxidative phosphorylation; Arginine biosynthesis; Alanine, aspartate and glutamate metabolism; Valine, leucine and isoleucine degradation; Tyrosine metabolism; D-Amino acid metabolism; Glyoxylate and dicarboxylate metabolism
